Organism: Sphingomonas populi. Proteins placed by automatic annotation (unreviewed entries).

Sub-pathway: AMP from IMP
Step 1 of 2: adenylosuccinate synthase (EC 6.3.4.4). Genes: purA (EWE75_05890, A0A4V2DDM3)
  IMP + L-aspartate + GTP = N(6)-(1,2-dicarboxyethyl)-AMP + GDP + phosphate + 2 H(+) [RHEA:15753]
Step 2 of 2: adenylosuccinate lyase (EC 4.3.2.2). Genes: EWE75_03900 (A0A4Q6Y875)
  (2S)-2-[5-amino-1-(5-phospho-beta-D-ribosyl)imidazole-4-carboxamido]succinate = 5-amino-1-(5-phospho-beta-D-ribosyl)imidazole-4-carboxamide + fumarate [RHEA:23920]
  N(6)-(1,2-dicarboxyethyl)-AMP = fumarate + AMP [RHEA:16853]

Pathway: AMP biosynthesis via de novo pathway (purine metabolism) in Sphingomonas populi.
